One subsystem of Path2Models BMID000000141079, a genome-scale metabolic model of Methanocella paludicola (strain DSM 17711 / JCM 13418 / NBRC 101707 / SANAE): 24 reactions and 27 genes.
The model assigns no subsystems; reactions are grouped by the KEGG pathway of their KEGG reaction, so a group may be only a fragment of its pathway. Arrows are two-way because the pipeline did not curate directions.

- H2O + citraconate(2-) <-> D-erythro-3-methylmalate(2-) in the intracellular. R03898 (EC 4.2.1.35), encoded by MCP_RS07365 [MCP_1460] or MCP_RS07370 [MCP_1461] or MCP_RS09920 [MCP_1962] or MCP_RS15160 [MCP_2991] or MCP_RS15165 [MCP_2992].
- NADH(2-) + CO(2) + 2-oxobutanoate <-> D-erythro-3-methylmalate(2-) + NAD(+) in the intracellular. (2R,3S)-3-methylmalate:NAD+ oxidoreductase (EC 1.1.1.85, 1.1.1.n5), encoded by MCP_RS15170 [MCP_2993].
- H(+) + NADH(2-) + (2S)-2-isopropyl-3-oxosuccinate(2-) <-> NAD(+) + (2R,3S)-3-isopropylmalate(2-) in the intracellular. 3-Isopropylmalate:NAD+ oxidoreductase (EC 1.1.1.85), encoded by MCP_RS15170 [MCP_2993].
- (2R,3S)-3-isopropylmalate(2-) <-> 2-isopropylmaleate(2-) + H2O in the intracellular. 3-Isopropylmalate hydro-lyase (EC 4.2.1.33), encoded by MCP_RS07365 [MCP_1460] or MCP_RS07370 [MCP_1461] or MCP_RS09920 [MCP_1962] or MCP_RS15160 [MCP_2991] or MCP_RS15165 [MCP_2992] or MetaCyc_GI7G_1487_MONOMER or MetaCyc_GI7G_1488_MONOMER or MetaCyc_GI7G_2002_MONOMER or MetaCyc_GI7G_2003_MONOMER or MetaCyc_GI7G_3052_MONOMER or MetaCyc_GI7G_3053_MONOMER.
- (2S)-2-isopropylmalate(2-) <-> 2-isopropylmaleate(2-) + H2O in the intracellular. 2-Isopropylmalate hydro-lyase (EC 4.2.1.33), encoded by MCP_RS07365 [MCP_1460] or MCP_RS07370 [MCP_1461] or MCP_RS09920 [MCP_1962] or MCP_RS15160 [MCP_2991] or MCP_RS15165 [MCP_2992] or MetaCyc_GI7G_1487_MONOMER or MetaCyc_GI7G_1488_MONOMER or MetaCyc_GI7G_2002_MONOMER or MetaCyc_GI7G_2003_MONOMER or MetaCyc_GI7G_3052_MONOMER or MetaCyc_GI7G_3053_MONOMER.
- H(+) + NADH(2-) + NH4(+) + 4-methyl-2-oxopentanoate <-> L-leucine zwitterion + H2O + NAD(+) in the intracellular. L-leucine:NAD+ oxidoreductase (deaminating) (EC 1.4.1.9), encoded by ilvE [MCP_2684].
- 4-methyl-2-oxopentanoate + L-glutamate <-> L-leucine zwitterion + 2-oxoglutarate in the intracellular. L-Leucine:2-oxoglutarate aminotransferase (EC 2.6.1.42, 2.6.1.6, 2.6.1.67), encoded by ilvE [MCP_2684] or MetaCyc_GI7G_2744_MONOMER.
- 3-methyl-2-oxobutanoate + L-glutamate <-> L-valine zwitterion + 2-oxoglutarate in the intracellular. L-Valine:2-oxoglutarate aminotransferase (EC 2.6.1.42, 2.6.1.6), encoded by ilvE [MCP_2684] or MetaCyc_GI7G_2744_MONOMER.
- 2-oxoglutarate + L-isoleucine zwitterion <-> (S)-3-methyl-2-oxovalerate + L-glutamate in the intracellular. L-Isoleucine:2-oxoglutarate aminotransferase (EC 2.6.1.42, 2.6.1.67), encoded by ilvE [MCP_2684] or MetaCyc_GI7G_2744_MONOMER.
- H2O + (S)-3-methyl-2-oxovalerate <-> (2R,3R)-2,3-dihydroxy-3-methylpentanoate in the intracellular. (R)-2,3-Dihydroxy-3-methylpentanoate hydro-lyase (EC 4.2.1.9), encoded by MCP_RS12515 [MCP_2473] or ilvD [MCP_2604] or MetaCyc_GI7G_2526_MONOMER or MetaCyc_GI7G_2660_MONOMER.
- H(+) + (R)-3-hydroxy-3-methyl-2-oxopentanoate + NADPH <-> (2R,3R)-2,3-dihydroxy-3-methylpentanoate + NADP(+) in the intracellular. (R)-2,3-Dihydroxy-3-methylpentanoate:NADP+ oxidoreductase (isomerizing) (EC 1.1.1.86), encoded by ilvC [MCP_2585].
- H(+) + 3-hydroxy-3-methyl-2-oxobutanoate + NADPH <-> NADP(+) + 2,3-dihydroxy-3-methylbutanoate in the intracellular. (R)-2,3-Dihydroxy-3-methylbutanoate:NADP+ oxidoreductase (isomerizing) (EC 1.1.1.86), encoded by ilvC [MCP_2585].
- 2,3-dihydroxy-3-methylbutanoate <-> H2O + 3-methyl-2-oxobutanoate in the intracellular. 2,3-Dihydroxy-3-methylbutanoate hydro-lyase (EC 4.2.1.9), encoded by MCP_RS12515 [MCP_2473] or ilvD [MCP_2604] or MetaCyc_GI7G_2526_MONOMER or MetaCyc_GI7G_2660_MONOMER.
- H2O + acetyl-CoA(4-) + 3-methyl-2-oxobutanoate <-> H(+) + CoA + (2S)-2-isopropylmalate(2-) in the intracellular. acetyl-CoA:3-methyl-2-oxobutanoate C-acetyltransferase (thioester-hydrolysing, carboxymethyl-forming) (EC 2.3.3.13, 4.1.3.12), encoded by MCP_RS14250 [MCP_2808] or MetaCyc_GI7G_2868_MONOMER.
- 3-methyl-2-oxobutanoate + L-alanine zwitterion <-> L-valine zwitterion + pyruvate in the intracellular. L-Valine:pyruvate aminotransferase (EC 2.6.1.66), encoded by ilvE [MCP_2684].
- H2O + acetyl-CoA(4-) + pyruvate <-> H(+) + CoA + D-citramalate(2-) in the intracellular. R07399 (EC 2.3.1.182), encoded by MCP_RS13720 [MCP_2701] or MetaCyc_GI7G_2761_MONOMER.
- H2O + citraconate(2-) <-> D-citramalate(2-) in the intracellular. (R)-2-Methylmalate hydro-lyase (EC 4.2.1.35), encoded by MCP_RS07365 [MCP_1460] or MCP_RS07370 [MCP_1461] or MCP_RS09920 [MCP_1962] or MCP_RS15160 [MCP_2991] or MCP_RS15165 [MCP_2992] or MetaCyc_GI7G_3052_MONOMER.
- H(+) + 2-oxobutanoate + pyruvate <-> (S)-2-hydroxy-2-ethyl-3-oxobutanoate + CO(2) in the intracellular. pyruvate:2-oxobutanoate acetaldehydetransferase (decarboxylating) (EC 2.2.1.6, 4.1.3.18), encoded by ilvN [MCP_2699] or MCP_RS13715 [MCP_2700] or MetaCyc_GI7G_2759_MONOMER or MetaCyc_GI7G_2760_MONOMER.
- (S)-2-hydroxy-2-ethyl-3-oxobutanoate <-> (R)-3-hydroxy-3-methyl-2-oxopentanoate in the intracellular. (S)-2-Aceto-2-hydroxybutanoate:NADP+ oxidoreductase (isomerizing) (EC 1.1.1.86, 5.4.99.3), encoded by ilvC [MCP_2585].
- H(+) + 2 pyruvate <-> CO(2) + 2-acetyllactate in the intracellular. pyruvate:pyruvate acetaldehydetransferase (decarboxylating) (EC 2.2.1.6, 4.1.3.18), encoded by ilvN [MCP_2699] or MCP_RS13715 [MCP_2700] or MetaCyc_GI7G_2759_MONOMER or MetaCyc_GI7G_2760_MONOMER.
- 3-hydroxy-3-methyl-2-oxobutanoate <-> 2-acetyllactate in the intracellular. 2-Acetolactate methylmutase (EC 1.1.1.86, 5.4.99.3), encoded by ilvC [MCP_2585].
- H(+) + (2S)-2-isopropyl-3-oxosuccinate(2-) <-> CO(2) + 4-methyl-2-oxopentanoate in the intracellular. R01652 (EC 1.1.1.85), encoded by MCP_RS15170 [MCP_2993].
- H(+) + NADH(2-) + NH4(+) + 3-methyl-2-oxobutanoate <-> L-valine zwitterion + H2O + NAD(+) in the intracellular. L-Valine:NAD+ oxidoreductase(deaminating) (EC 1.4.1.23, 1.4.1.9), encoded by ilvE [MCP_2684].
- H2O + L-isoleucine zwitterion + NAD(+) <-> H(+) + NADH(2-) + NH4(+) + (S)-3-methyl-2-oxovalerate in the intracellular. L-Isoleucine:NAD+ oxidoreductase(deaminating) (EC 1.4.1.9), encoded by ilvE [MCP_2684].

Subsystem: Valine, leucine and isoleucine biosynthesis